# Other types of O-glycan biosynthesis - Mycolicibacterium senegalense
KEGG pathway msen00514
Organism: Mycolicibacterium senegalense (Prokaryotes > Bacteria > Actinomycetota > Mycolicibacterium)
Genes are placed on KEGG's reference pathway by orthology. The organism may not use every step.
Class: Metabolism > Glycan biosynthesis and metabolism

O-linked glycosylation is the attachment of monosaccharides to the hydroxyl groups of amino acids, mostly serine and threonine, and is found in eukaryotes, archaea and bacteria. O-glycans exhibit diverse types of modifications where the innermost monosaccharide is N-acetylgalactosamine (map00512), mannose in mammals (map00515), and others (this map) including N-acetylglucosamine, fucose, glucose, galactose, mannose in yeast and arabinose in plants.

## Reactions
  Dolichyl phosphate D-mannose + [Protein]-L-serine <=> Dolichyl phosphate + G13027 (R07620, EC 2.4.1.109). Catalysed by dolichyl-phosphate-mannose-protein mannosyltransferase: K3U95_22725.
